L-histidine degradation into L-glutamate in Streptomyces dangxiongensis

Class: Amino-acid degradation. Proteins placed by automatic annotation (unreviewed entries).

Sub-pathway: N-formimidoyl-L-glutamate from L-histidine
Step 1 of 3: histidine ammonia-lyase (EC 4.3.1.3). Genes: hutH (D9753_13210, A0A3G2JC20)
  L-histidine = trans-urocanate + NH4(+) [RHEA:21232]
Step 2 of 3: urocanate hydratase (EC 4.2.1.49). Genes: hutU (D9753_21145, A0A3G2JF52)
  4-imidazolone-5-propanoate = trans-urocanate + H2O [RHEA:13101]
Step 3 of 3: imidazolonepropionase (EC 3.5.2.7). Genes: hutI (D9753_21160, A0A3G2JKX4)
  4-imidazolone-5-propanoate + H2O = N-formimidoyl-L-glutamate [RHEA:23660]
